Edwardsiella anguillarum Ea1521

Carbohydrate-active enzymes of this genome, by CAZy family (locus or protein name [GenBank protein]).
Taxonomy ID: 1821960
Lineage: cellular organisms; Bacteria; Pseudomonadati; Pseudomonadota; Gammaproteobacteria; Enterobacterales; Hafniaceae; Edwardsiella
Glycoside Hydrolases (GH) in 32 proteins; GlycosylTransferases (GT) in 48 proteins; Polysaccharide Lyases (PL) in 2 proteins; Carbohydrate Esterases (CE) in 3 proteins; Carbohydrate-Binding Modules (CBM) in 7 proteins

GH1 (1): GBFDFA_14835 [BET88754.1]
GH2 (2): GBFDFA_09665 [BET87762.1]; GBFDFA_15075 [BET88802.1]
GH3 (4): GBFDFA_00120 [BET85938.1]; GBFDFA_14320 [BET88654.1]; GBFDFA_11780 [BET88179.1]; GBFDFA_09335 [BET87697.1]
GH4 (2): GBFDFA_09590 [BET87747.1]; GBFDFA_15025 [BET88792.1]
GH8 (1): GBFDFA_16765 [BET89127.1]
GH13 (1): GBFDFA_08395 (fragment) [BET87511.1]
GH18+GH18 (1): GBFDFA_08350 [BET87502.1]
GH20 (1): GBFDFA_12825 [BET88381.1]
GH23 (6): GBFDFA_02650 [BET86409.1]; GBFDFA_04550 [BET86771.1]; GBFDFA_01255 [BET86143.1]; GBFDFA_03795 [BET86625.1]; GBFDFA_13075 [BET88424.1]; GBFDFA_08080 [BET87450.1]
GH23+CBM50+CBM50 (1): GBFDFA_14095 [BET88621.1]
GH33 (2): GBFDFA_06385 (fragment) [BET87121.1]; GBFDFA_06380 (fragment) [BET87120.1]
GH73 (1): GBFDFA_06295 [BET87103.1]
GH77 (1): GBFDFA_16395 [BET89053.1]
GH102 (1): GBFDFA_03520 [BET86573.1]
GH105 (1): GBFDFA_12370 [BET88296.1]
GH154 (1): GBFDFA_12355 [BET88293.1]
GH186 (1): GBFDFA_05890 [BET87027.1]
GHnc (1): GBFDFA_10475 [BET87920.1]
GT2 (10): GBFDFA_04270 [BET86715.1]; GBFDFA_00295 [BET85973.1]; GBFDFA_09735 [BET87776.1]; GBFDFA_06080 [BET87065.1]; GBFDFA_06685 [BET87179.1]; GBFDFA_16775 [BET89129.1]; GBFDFA_06070 [BET87063.1]; GBFDFA_09680 [BET87765.1]; GBFDFA_05895 [BET87028.1]; GBFDFA_09645 [BET87758.1]
GT4 (11): GBFDFA_00325 [BET85979.1]; GBFDFA_00310 [BET85976.1]; GBFDFA_00335 [BET85981.1]; GBFDFA_00305 [BET85975.1]; GBFDFA_00330 [BET85980.1]; GBFDFA_09745 [BET87778.1]; GBFDFA_09740 [BET87777.1]; GBFDFA_06105 (fragment) [BET87070.1]; GBFDFA_07075 [BET87254.1]; GBFDFA_06090 [BET87067.1]; GBFDFA_06085 [BET87066.1]
GT5 (1): GBFDFA_16420 [BET89058.1]
GT9 (3): GBFDFA_00345 [BET85983.1]; GBFDFA_00350 [BET85984.1]; GBFDFA_00315 [BET85977.1]
GT19 (1): GBFDFA_03690 [BET86604.1]
GT25 (2): GBFDFA_11290 [BET88082.1]; GBFDFA_11295 [BET88083.1]
GT26 (1): GBFDFA_00500 [BET86014.1]
GT28 (1): GBFDFA_03145 [BET86502.1]
GT30 (1): GBFDFA_00300 [BET85974.1]
GT35 (3): GBFDFA_16390 [BET89052.1]; GBFDFA_13190 [BET88447.1]; GBFDFA_16425 [BET89059.1]
GT51 (3): GBFDFA_03420 [BET86556.1]; GBFDFA_02595 [BET86399.1]; GBFDFA_16215 [BET89017.1]
GT52 (1): GBFDFA_06130 (fragment) [BET87075.1]
GT56 (1): GBFDFA_00490 [BET86012.1]
GT73 (1): GBFDFA_11770 [BET88177.1]
GT82 (1): GBFDFA_06160 [BET87081.1]
GT83 (1): GBFDFA_06700 [BET87182.1]
GT119 (2): GBFDFA_03140 [BET86501.1]; GBFDFA_13025 [BET88414.1]
GT120 (1): GBFDFA_00495 [BET86013.1]
GT121 (1): GBFDFA_00340 [BET85982.1]
GT134 (1): GBFDFA_06075 [BET87064.1]
GTnc (1): GBFDFA_05995 [BET87048.1]
PL8 (2): GBFDFA_14585 [BET88706.1]; GBFDFA_14590 [BET88707.1]
CE9 (2): GBFDFA_12855 [BET88387.1]; GBFDFA_12375 [BET88297.1]
CE11 (1): GBFDFA_03175 [BET86508.1]
CBM34+GH13 (1): GBFDFA_04885 [BET86838.1]
CBM48+GH13 (2): GBFDFA_16410 [BET89056.1]; GBFDFA_16405 [BET89055.1]
CBM50 (2): GBFDFA_07450 [BET87327.1]; GBFDFA_14375 [BET88665.1]
CBM50+CBM50 (1): GBFDFA_01675 [BET86222.1]